Suberin biosynthesis

Organism: Triticum aestivum
Source: Plant Reactome R-TAE-1119418; GO: suberin biosynthetic process (GO:0010345)

Inferred computationally, by protein orthology, from the curated rice pathway; names of forms and residue numbers follow that pathway's proteins.

Part of: Secondary metabolism

Steps, following the curated links (steps without a link are placed after those that make their inputs):

Step 1. Phenylalanine ammonia-lyase
Inputs: L-Phe
Outputs: NH3 + trans-cinnamate
Compartment: cytosol
Catalysed by: phenylalanine ammonia-lyase, phenylalanine ammonia-lyase activity (EC 4.3.1.24)
Where:
  L-Phe = L-phenylalanine zwitterion
  trans-cinnamate = trans-cinnamic acid
  phenylalanine ammonia-lyase = any of Homologues of phenylalanine ammonia-lyase (LOC_OS02G41680.1), Homologues of phenylalanine ammonia-lyase (LOC_OS04G43800.1), Homologues of phenylalanine ammonia-lyase (LOC_OS02G41630.1), Homologues of phenylalanine ammonia-lyase (LOC_OS02G41650.1)
  Homologues of phenylalanine ammonia-lyase (LOC_OS02G41680.1) = any of TraesCS6A02G222700, LOC123141544, TraesCS6B02G258600
  Homologues of phenylalanine ammonia-lyase (LOC_OS04G43800.1) = any of TraesCS1D02G039300, LOC123189878, TraesCS5B02G468400, LOC123046106, LOC123113082, LOC123187343, TraesCS2B02G020100, LOC123088069, TraesCS5B02G468300, LOC123188342, LOC123053982, LOC123189877, LOC123180007, TraesCS1A02G037700, TraesCS2B02G398100, LOC123053984, LOC123180545, TraesCS1A02G094900, LOC123189880, LOC123105200, TraesCS2A02G196700, LOC123046102, TraesCS2A02G196400, LOC123105206, TraesCS2D02G218700, TraesCS2D02G204400, LOC123046108, LOC123044475, LOC123180011, LOC123105215, LOC123044473, LOC123053986, LOC123105228, LOC123189879, LOC123053985, LOC123105222, TraesCS2B02G398300, TraesCS2D02G204700
  Homologues of phenylalanine ammonia-lyase (LOC_OS02G41630.1) = any of LOC123057580, TraesCS3B02G053900, LOC123144878, LOC123073646, LOC123073645, TraesCS3B02G027800, LOC123100813, LOC123137534, LOC542819
  Homologues of phenylalanine ammonia-lyase (LOC_OS02G41650.1) = any of LOC123137535, LOC123127715, LOC123144879
Follows, from another pathway: aromatic amino acid transferase (in Phenylalanine biosynthesis I)
Next: step 2

Step 2. Trans-cinnamate 4-monooxygenase
Inputs: trans-cinnamate + O2 + NADPH + H+
Outputs: H2O + NADP+ + 4-coumarate
Compartment: cytosol
Catalysed by: Homologues of cytochrome P450 (LOC_OS05G25640.1), trans-cinnamate 4-monooxygenase activity (EC 1.14.14.91)
Where:
  4-coumarate = trans-4-coumaric acid
  Homologues of cytochrome P450 (LOC_OS05G25640.1) = any of LOC123099110, LOC123108467, LOC123089637, LOC123060617, LOC123069147, LOC123077675

Step 3. ferulate+coenzyme A+ATP->feruloyl-CoA+AMP+diphosphate
Inputs: ATP + CoA-SH + ferulate
Outputs: AMP + PPi + feruloyl-CoA
Compartment: cytosol
Catalysed by: Homologues of 4 coumarate-CoA ligase like 2 (LOC_OS02G46970.1), CoA-ligase activity
Where:
  CoA-SH = coenzyme A(4-)
  ferulate = trans-ferulic acid
  feruloyl-CoA = trans-feruloyl-CoA
  Homologues of 4 coumarate-CoA ligase like 2 (LOC_OS02G46970.1) = any of LOC123137862, LOC123145165, LOC123128073

Step 4. caffeate+coenzyme A+ATP->caffeoyl-CoA+AMP+diphosphate
Inputs: ATP + CoA-SH + caffeate
Outputs: AMP + PPi + caffeoyl-CoA
Compartment: cytosol
Catalysed by: Homologues of 4 coumarate-CoA ligase like 2 (LOC_OS02G46970.1), CoA-ligase activity
Where:
  caffeate = cis-caffeic acid

Genes (62): LOC123044473, LOC123044475, LOC123046102, LOC123046106, LOC123046108, LOC123053982, LOC123053984, LOC123053985, LOC123053986, LOC123057580, LOC123060617, LOC123069147, LOC123073645, LOC123073646, LOC123077675, LOC123088069, LOC123089637, LOC123099110, LOC123100813, LOC123105200, LOC123105206, LOC123105215, LOC123105222, LOC123105228, LOC123108467, LOC123113082, LOC123127715, LOC123128073, LOC123137534, LOC123137535, LOC123137862, LOC123141544, LOC123144878, LOC123144879, LOC123145165, LOC123180007, LOC123180011, LOC123180545, LOC123187343, LOC123188342, LOC123189877, LOC123189878, LOC123189879, LOC123189880, LOC542819, TraesCS1A02G037700, TraesCS1A02G094900, TraesCS1D02G039300, TraesCS2A02G196400, TraesCS2A02G196700, TraesCS2B02G020100, TraesCS2B02G398100, TraesCS2B02G398300, TraesCS2D02G204400, TraesCS2D02G204700, TraesCS2D02G218700, TraesCS3B02G027800, TraesCS3B02G053900, TraesCS5B02G468300, TraesCS5B02G468400, TraesCS6A02G222700, TraesCS6B02G258600